# Fructose and mannose metabolism - Pediococcus siamensis
KEGG pathway psis00051
Organism: Pediococcus siamensis (Prokaryotes > Bacteria > Bacilli > Pediococcus)
Derived from the reference map by orthology, which does not show that the pathway is active here.
Only part of this genome's gene assignments is listed here.
Class: Metabolism > Carbohydrate metabolism

## Reactions
- D-Fructose 6-phosphate => D-Fructose 1,6-bisphosphate. ATP + D-Fructose 6-phosphate <=> ADP + D-Fructose 1,6-bisphosphate (R00756, EC 2.7.1.11). Catalysed by 6-phosphofructokinase 1: pfkA (ACLJJ6_04610).
- D-Glyceraldehyde 3-phosphate <=> Glycerone phosphate (R01015, EC 5.3.1.1). Catalysed by triosephosphate isomerase (TIM): tpiA (ACLJJ6_07225).
- D-Fructose 1-phosphate => D-Fructose 1,6-bisphosphate. ATP + D-Fructose 1-phosphate <=> ADP + D-Fructose 1,6-bisphosphate (R13203, EC 2.7.1.56). Catalysed by 1-phosphofructokinase: pfkB (ACLJJ6_03850).
- alpha-D-Glucose <=> D-Fructose (R00878, EC 5.3.1.5). Catalysed by xylose isomerase: xylA (ACLJJ6_09240).
